Organism: Oriolus oriolus. Proteins placed by automatic annotation (unreviewed entries).

Member: purine-nucleoside phosphorylase (EC 2.4.2.1). Genes: Pnp_0 (ORIORI_R09566, A0A7L1PKH3)
  guanosine + phosphate = alpha-D-ribose 1-phosphate + guanine [RHEA:13233]
  inosine + phosphate = alpha-D-ribose 1-phosphate + hypoxanthine [RHEA:27646]
  2'-deoxyguanosine + phosphate = 2-deoxy-alpha-D-ribose 1-phosphate + guanine [RHEA:27738]
  2'-deoxyinosine + phosphate = 2-deoxy-alpha-D-ribose 1-phosphate + hypoxanthine [RHEA:27750]
Member: purine-nucleoside phosphorylase (EC 2.4.2.1). Genes: Pnp_1 (ORIORI_R15518, A0A7L1Q049)
  inosine + phosphate = alpha-D-ribose 1-phosphate + hypoxanthine [RHEA:27646]
  guanosine + phosphate = alpha-D-ribose 1-phosphate + guanine [RHEA:13233]
  2'-deoxyinosine + phosphate = 2-deoxy-alpha-D-ribose 1-phosphate + hypoxanthine [RHEA:27750]
  2'-deoxyguanosine + phosphate = 2-deoxy-alpha-D-ribose 1-phosphate + guanine [RHEA:27738]

Pathway: purine nucleoside salvage (purine metabolism) in Oriolus oriolus.
